CTP biosynthesis via de novo pathway in Methanofollis formosanus

Class: Pyrimidine metabolism. Proteins placed by automatic annotation (unreviewed entries).

Sub-pathway: UDP from UMP (UMPK route)
Step 1 of 1: UMP kinase (EC 2.7.4.22). Genes: pyrH (E2N92_03810, A0A8G1A144)
  UMP + ATP = UDP + ADP [RHEA:24400]

Sub-pathway: CTP from UDP
Step 2 of 2: CTP synthase (glutamine hydrolyzing) (EC 6.3.4.2). Genes: pyrG (E2N92_03400, A0A8G1EG47)
  UTP + L-glutamine + ATP + H2O = CTP + L-glutamate + ADP + phosphate + 2 H(+) [RHEA:26426]
  UTP + NH4(+) + ATP = CTP + ADP + phosphate + 2 H(+) [RHEA:16597]
  L-glutamine + H2O = L-glutamate + NH4(+) [RHEA:15889]
